Pathway: Cysteine and methionine metabolism - Pectobacterium punjabense
KEGG pathway ppuj00270
Organism: Pectobacterium punjabense (Prokaryotes > Bacteria > Enterobacteria > Pectobacterium)
Derived from the reference map by orthology, which does not show that the pathway is active here.
Class: Metabolism > Amino acid metabolism

Cysteine and methionine are sulfur-containing amino acids. Cysteine is synthesized from serine through different pathways in different organism groups. In bacteria and plants, cysteine is converted from serine (via acetylserine) by transfer of hydrogen sulfide. In animals, methionine-derived homocysteine is used as sulfur source and its condensation product with serine (cystathionine) is converted to cysteine. Cysteine is metabolized to pyruvate in multiple routes. Methionine is an essential amino acid, which animals cannot synthesize. In bacteria and plants, methionine is synthesized from aspartate. S-Adenosylmethionine (SAM), synthesized from methionine and ATP, is a methyl group donor in many important transfer reactions including DNA methylation for regulation of gene expression. SAM may also be used to regenerate methionine in the methionine salvage pathway.

[Methionine salvage pathway (module M00034, complete in this genome)]
Step 1: L-Methionine => S-Adenosyl-L-methionine. Orthophosphate + Diphosphate + S-Adenosyl-L-methionine <=> ATP + L-Methionine + H2O (R00177, EC 2.5.1.6). Catalysed by S-adenosylmethionine synthetase: metK (E2566_18750).
Step 2: S-Adenosyl-L-methionine => S-Adenosylmethioninamine. S-Adenosyl-L-methionine + H+ <=> S-Adenosylmethioninamine + CO2 (R00178, EC 4.1.1.50). Catalysed by S-adenosylmethionine decarboxylase: speD (E2566_16150).
Step 3: S-Adenosylmethioninamine => 5'-Methylthioadenosine. S-Adenosylmethioninamine + Putrescine <=> 5'-Methylthioadenosine + Spermidine (R01920, EC 2.5.1.16). Catalysed by spermidine synthase: speE (E2566_16145).
Step 4: 5'-Methylthioadenosine => 5-Methylthio-D-ribose. 5'-Methylthioadenosine + H2O <=> Adenine + 5-Methylthio-D-ribose (R01401, EC 3.2.2.9). Catalysed by adenosylhomocysteine nucleosidase: mtnN (E2566_15995).
Step 5: 5-Methylthio-D-ribose => S-Methyl-5-thio-D-ribose 1-phosphate. ATP + 5-Methylthio-D-ribose <=> ADP + S-Methyl-5-thio-D-ribose 1-phosphate (R04143, EC 2.7.1.100). Catalysed by 5-methylthioribose kinase: E2566_16590.
  Alternative to steps 4-5: 5'-Methylthioadenosine => S-Methyl-5-thio-D-ribose 1-phosphate. 5'-Methylthioadenosine + Orthophosphate <=> Adenine + S-Methyl-5-thio-D-ribose 1-phosphate (R01402, EC 2.4.2.28). Catalysed by purine-nucleoside/S-methyl-5'-thioadenosine phosphorylase / adenosine deaminase: pgeF (E2566_16245).
Step 6: S-Methyl-5-thio-D-ribose 1-phosphate <=> S-Methyl-5-thio-D-ribulose 1-phosphate (R04420, EC 5.3.1.23). Catalysed by methylthioribose-1-phosphate isomerase: mtnA (E2566_16595).
Step 7: S-Methyl-5-thio-D-ribulose 1-phosphate => 2,3-Diketo-5-methylthiopentyl-1-phosphate. S-Methyl-5-thio-D-ribulose 1-phosphate <=> 2,3-Diketo-5-methylthiopentyl-1-phosphate + H2O (R07392, EC 4.2.1.109). Catalysed by methylthioribulose-1-phosphate dehydratase: E2566_16615.
Step 8: 2,3-Diketo-5-methylthiopentyl-1-phosphate => 2-Hydroxy-3-keto-5-methylthiopentenyl-1-phosphate. Reaction R07393. No gene is listed for this step.
Step 9: 2-Hydroxy-3-keto-5-methylthiopentenyl-1-phosphate => 1,2-Dihydroxy-5-(methylthio)pent-1-en-3-one. Reaction R07394. No gene is listed for this step.
  Alternative to steps 8-9: 2,3-Diketo-5-methylthiopentyl-1-phosphate => 1,2-Dihydroxy-5-(methylthio)pent-1-en-3-one. 2,3-Diketo-5-methylthiopentyl-1-phosphate + H2O <=> 1,2-Dihydroxy-5-(methylthio)pent-1-en-3-one + Orthophosphate (R07395, EC 3.1.3.77). Catalysed by enolase-phosphatase E1: mtnC (E2566_16610).
Step 10: 1,2-Dihydroxy-5-(methylthio)pent-1-en-3-one => 4-Methylthio-2-oxobutanoic acid. 1,2-Dihydroxy-5-(methylthio)pent-1-en-3-one + Oxygen <=> 4-Methylthio-2-oxobutanoic acid + Formate (R07364, EC 1.13.11.54). Catalysed by 1,2-dihydroxy-3-keto-5-methylthiopentene dioxygenase: E2566_14180, E2566_16605.
Step 11: 4-Methylthio-2-oxobutanoic acid => L-Methionine. 4-Methylthio-2-oxobutanoic acid + L-Glutamate <=> L-Methionine + 2-Oxoglutarate (R07396, EC 2.6.1.57). Catalysed by aromatic-amino-acid transaminase: E2566_17605.

[Methionine biosynthesis, aspartate => homoserine => methionine (module M00017, complete in this genome)]
Step 1: L-Aspartate => 4-Phospho-L-aspartate. ATP + L-Aspartate <=> ADP + 4-Phospho-L-aspartate (R00480, EC 2.7.2.4). Catalysed by aspartate kinase: lysC (E2566_19115); bifunctional aspartokinase / homoserine dehydrogenase 1: thrA (E2566_18545); bifunctional aspartokinase / homoserine dehydrogenase 2: E2566_00835.
Step 2: 4-Phospho-L-aspartate => L-Aspartate 4-semialdehyde. L-Aspartate 4-semialdehyde + Orthophosphate + NADP+ <=> 4-Phospho-L-aspartate + NADPH + H+ (R02291, EC 1.2.1.11). Catalysed by aspartate-semialdehyde dehydrogenase: asd (E2566_20055).
Step 3: L-Aspartate 4-semialdehyde <=> L-Homoserine. L-Homoserine + NAD+ <=> L-Aspartate 4-semialdehyde + NADH + H+ (R01773, EC 1.1.1.3). Catalysed by bifunctional aspartokinase / homoserine dehydrogenase 1: thrA; bifunctional aspartokinase / homoserine dehydrogenase 2: E2566_00835. Alternatively: L-Homoserine + NADP+ <=> L-Aspartate 4-semialdehyde + NADPH + H+ (R01775, EC 1.1.1.3). Catalysed by bifunctional aspartokinase / homoserine dehydrogenase 1: thrA; bifunctional aspartokinase / homoserine dehydrogenase 2: E2566_00835.
Step 4: L-Homoserine <=> O-Succinyl-L-homoserine. Succinyl-CoA + L-Homoserine <=> CoA + O-Succinyl-L-homoserine (R01777, EC 2.3.1.46). Catalysed by homoserine O-acetyltransferase/O-succinyltransferase: E2566_02240; homoserine O-succinyltransferase/O-acetyltransferase: metA (E2566_19175).
Step 5: O-Succinyl-L-homoserine => L-Cystathionine. O-Succinyl-L-homoserine + L-Cysteine <=> L-Cystathionine + Succinate (R03260, EC 2.5.1.48). Catalysed by cystathionine gamma-synthase: metB (E2566_00830).
Step 6: From the product of step 3: L-Homoserine => O-Phospho-L-homoserine. ATP + L-Homoserine <=> ADP + O-Phospho-L-homoserine (R01771, EC 2.7.1.39). Catalysed by homoserine kinase: thrB (E2566_18540).
Step 7: O-Phospho-L-homoserine => L-Cystathionine. Reaction R13363. No gene is listed for this step.
Step 8: L-Cystathionine => L-Homocysteine. L-Cystathionine + H2O <=> L-Homocysteine + Ammonia + Pyruvate (R01286, EC 4.4.1.13). Catalysed by cysteine-S-conjugate beta-lyase: metC (E2566_02000), metC (E2566_02360).
Step 9: L-Homocysteine => L-Methionine. 5-Methyltetrahydrofolate + L-Homocysteine <=> Tetrahydrofolate + L-Methionine (R00946, EC 2.1.1.13). Catalysed by 5-methyltetrahydrofolate--homocysteine methyltransferase: metH (E2566_19145). Alternatively: 5-Methyltetrahydropteroyltri-L-glutamate + L-Homocysteine <=> Tetrahydropteroyltri-L-glutamate + L-Methionine (R04405, EC 2.1.1.14). Catalysed by 5-methyltetrahydropteroyltriglutamate--homocysteine methyltransferase: E2566_15030, metE (E2566_20610).

[Cysteine biosynthesis, serine => cysteine (module M00021, complete in this genome)]
Step 1: L-Serine <=> O-Acetyl-L-serine. L-Serine + Acetyl-CoA <=> O-Acetyl-L-serine + CoA (R00586, EC 2.3.1.30). Catalysed by serine O-acetyltransferase: cysE (E2566_20630).
Step 2: O-Acetyl-L-serine + Hydrogen sulfide => L-Cysteine. O-Acetyl-L-serine + Hydrogen sulfide <=> L-Cysteine + Acetate (R00897, EC 2.5.1.47). Catalysed by cysteine synthase: cysK (E2566_04290), E2566_05960.

[Methionine degradation (module M00035, partly present)]
Step 1: L-Methionine => S-Adenosyl-L-methionine. Reaction R00177 (metK), as in step 1 of module M00034.
Step 2: S-Adenosyl-L-methionine => S-Adenosyl-L-homocysteine. S-Adenosyl-L-methionine + DNA cytosine <=> S-Adenosyl-L-homocysteine + 5-Methylcytosine in DNA (R04858, EC 2.1.1.37). Catalysed by DNA (cytosine-5)-methyltransferase 1: dcm (E2566_13725).
Step 3: S-Adenosyl-L-homocysteine => L-Homocysteine. Reaction R00192. No gene is listed for this step.
Step 4: L-Serine + L-Homocysteine => L-Cystathionine. L-Serine + L-Homocysteine <=> L-Cystathionine + H2O (R01290, EC 4.2.1.22). Catalysed by cystathionine beta-synthase: E2566_19815.

[Cysteine biosynthesis, methionine => cysteine (module M00609, partly present)]
Step 1: L-Methionine => S-Adenosyl-L-methionine. Reaction R00177 (metK), as in step 1 of module M00034.
Step 2: S-Adenosyl-L-methionine => S-Adenosyl-L-homocysteine. Reaction R10404. No gene is listed for this step.
Step 3: S-Adenosyl-L-homocysteine => S-Ribosyl-L-homocysteine. S-Adenosyl-L-homocysteine + H2O <=> S-Ribosyl-L-homocysteine + Adenine (R00194, EC 3.2.2.9). Catalysed by adenosylhomocysteine nucleosidase: mtnN.
Step 4: S-Ribosyl-L-homocysteine => L-Homocysteine. S-Ribosyl-L-homocysteine <=> (S)-4,5-Dihydroxypentane-2,3-dione + L-Homocysteine (R01291, EC 4.4.1.21). Catalysed by S-ribosylhomocysteine lyase: luxS (E2566_16330).
Step 5: L-Homocysteine => L-Cystathionine. Reaction R10305. No gene is listed for this step.
Step 6: L-Cystathionine <=> L-Cysteine. Reaction R01001. No gene is listed for this step.

[Further reactions]
  Methanethiol => L-Methionine. O-Acetyl-L-homoserine + Methanethiol <=> L-Methionine + Acetate (R00651, EC 2.5.1.49). Catalysed by O-acetylhomoserine (thiol)-lyase: E2566_04005.
  S-Adenosyl-L-methionine => N-Acyl-L-homoserine lactone + 5'-Methylthioadenosine. Acyl-[acyl-carrier protein] + S-Adenosyl-L-methionine <=> Acyl-carrier protein + 5'-Methylthioadenosine + N-Acyl-L-homoserine lactone (R08940, EC 2.3.1.184). Catalysed by acyl homoserine lactone synthase: E2566_21030.
  1,2-Dihydroxy-5-(methylthio)pent-1-en-3-one => 3-(Methylthio)propanoate. 1,2-Dihydroxy-5-(methylthio)pent-1-en-3-one + Oxygen <=> 3-(Methylthio)propanoate + Formate + CO (R07363, EC 1.13.11.53). Catalysed by 1,2-dihydroxy-3-keto-5-methylthiopentene dioxygenase: E2566_14180, E2566_16605.
  L-Homocysteine => L-Methionine. S-Methyl-L-methionine + L-Homocysteine <=> 2 L-Methionine (R11063, EC 2.1.1.10). Catalysed by homocysteine S-methyltransferase: mmuM (E2566_08485).
  L-Homoserine => O-Acetyl-L-homoserine. Acetyl-CoA + L-Homoserine <=> CoA + O-Acetyl-L-homoserine (R01776, EC 2.3.1.31). Catalysed by homoserine O-acetyltransferase/O-succinyltransferase: E2566_02240; homoserine O-succinyltransferase/O-acetyltransferase: metA.
  O-Acetyl-L-homoserine => L-Homocysteine. O-Acetyl-L-homoserine + Hydrogen sulfide <=> L-Homocysteine + Acetate (R01287, EC 2.5.1.49). Catalysed by O-acetylhomoserine (thiol)-lyase: E2566_04005.
  O-Acetyl-L-homoserine => L-Homocysteine. O-Acetyl-L-homoserine + Thiosulfate + Thioredoxin + H+ <=> L-Homocysteine + Sulfite + Thioredoxin disulfide + Acetate (R02026). Catalysed by cystathionine gamma-synthase: metB; O-acetylhomoserine (thiol)-lyase: E2566_04005.
  O-Acetyl-L-homoserine => L-Cystathionine. O-Acetyl-L-homoserine + L-Cysteine <=> L-Cystathionine + Acetate (R03217, EC 2.5.1.48). Catalysed by cystathionine gamma-synthase: metB.
  O-Succinyl-L-homoserine => 2-Oxobutanoate. O-Succinyl-L-homoserine + H2O <=> 2-Oxobutanoate + Succinate + Ammonia (R00999, EC 2.5.1.48). Catalysed by cystathionine gamma-synthase: metB.
  2-Oxobutanoate <=> (S)-2-Aminobutanoate. (S)-2-Aminobutanoate + 2-Oxoglutarate <=> 2-Oxobutanoate + L-Glutamate (R10991, EC 2.6.1.42). Catalysed by branched-chain amino acid aminotransferase: E2566_00995, E2566_14125.
  (S)-2-Aminobutanoate => gamma-L-Glutamyl-L-2-aminobutyrate. ATP + L-Glutamate + (S)-2-Aminobutanoate <=> ADP + Orthophosphate + gamma-L-Glutamyl-L-2-aminobutyrate (R10993, EC 6.3.2.2). Catalysed by glutamate---cysteine ligase: E2566_16335.
  O-Succinyl-L-homoserine => L-Homocysteine. O-Succinyl-L-homoserine + Hydrogen sulfide <=> L-Homocysteine + Succinate (R01288, EC 2.5.1.48). Catalysed by cystathionine gamma-synthase: metB.
  L-Cysteine <=> Pyruvate. L-Cysteine + H2O <=> Hydrogen sulfide + Pyruvate + Ammonia (R00782, EC 4.4.1.13, 4.4.1.28). Catalysed by cysteine-S-conjugate beta-lyase: metC; L-cysteine desulfidase: E2566_05960.
  3-Sulfino-L-alanine => 3-Sulfinylpyruvate. 3-Sulfino-L-alanine + 2-Oxoglutarate <=> 3-Sulfinylpyruvate + L-Glutamate (R02619, EC 2.6.1.1). Catalysed by aspartate aminotransferase: E2566_09560.
  Mercaptopyruvate => Pyruvate. Mercaptopyruvate + Thioredoxin <=> Hydrogen sulfide + Pyruvate + Thioredoxin disulfide (R03105, EC 2.8.1.2). Catalysed by thiosulfate/3-mercaptopyruvate sulfurtransferase: sseA (E2566_15580).
  L-Cysteine <=> Mercaptopyruvate. L-Cysteine + 2-Oxoglutarate <=> Mercaptopyruvate + Glutamate (R00896, EC 2.6.1.1). Catalysed by aspartate aminotransferase: E2566_09560.
  L-Cysteate <=> 3-Sulfopyruvate. L-Cysteate + 2-Oxoglutarate <=> 3-Sulfopyruvate + L-Glutamate (R02433, EC 2.6.1.1). Catalysed by aspartate aminotransferase: E2566_09560.
  L-Cysteine <=> D-Cysteine (R00903, EC 5.1.1.10). Catalysed by amino-acid racemase: E2566_06515.
  L-Cystine => Thiocysteine. L-Cystine + H2O <=> Pyruvate + Ammonia + Thiocysteine (R02408, EC 4.4.1.13). Catalysed by cysteine-S-conjugate beta-lyase: metC.
  L-Serine => Dehydroalanine. L-Serine <=> Dehydroalanine + H2O (R00590, EC 4.3.1.17). Catalysed by L-serine dehydratase: sdaA (E2566_10305), E2566_15190.
  O-Phospho-L-serine <=> 3-Phosphonooxypyruvate. O-Phospho-L-serine + 2-Oxoglutarate <=> 3-Phosphonooxypyruvate + L-Glutamate (R04173, EC 2.6.1.52). Catalysed by phosphoserine aminotransferase: serC (E2566_09300).
  3-Phosphonooxypyruvate <=> 3-Phospho-D-glycerate. 3-Phospho-D-glycerate + NAD+ <=> 3-Phosphonooxypyruvate + NADH + H+ (R01513, EC 1.1.1.95). Catalysed by D-3-phosphoglycerate dehydrogenase / 2-oxoglutarate reductase: serA (E2566_18615).
  O-Phospho-L-serine => L-Cysteine. O-Phospho-L-serine + Hydrogen sulfide <=> L-Cysteine + Orthophosphate (R07274, EC 2.5.1.47). Catalysed by cysteine synthase: cysK, E2566_05960.
  O-Acetyl-L-serine => S-Sulfo-L-cysteine. O-Acetyl-L-serine + Thiosulfate <=> S-Sulfo-L-cysteine + Acetate (R03132, EC 2.5.1.144). Catalysed by S-sulfo-L-cysteine synthase (O-acetyl-L-serine-dependent): cysM (E2566_04245).
  L-Methionine S-oxide => L-Methionine. L-Methionine + Thioredoxin disulfide + H2O <=> L-Methionine S-oxide + Thioredoxin (R02025, EC 1.8.4.14). Catalysed by L-methionine (R)-S-oxide reductase: E2566_09920.
  (2R)-3-Sulfolactate <=> 3-Sulfopyruvate. (2R)-3-Sulfolactate + NAD+ <=> 3-Sulfopyruvate + NADH + H+ (R07136, EC 1.1.1.37). Catalysed by malate dehydrogenase: mdh (E2566_03350).

[Compounds on the reference map, across all species]
S-Adenosyl-L-methionine; S-Adenosyl-L-homocysteine; Pyruvate; L-Alanine; L-Aspartate; Glutathione; Sulfate; L-Serine; L-Methionine; Sulfite; L-Cysteine; 2-Oxobutanoate; L-Homocysteine; 5'-Methylthioadenosine; 3-Phospho-D-glycerate; L-Homoserine; Hydrogen sulfide; Methanethiol; L-Aspartate 4-semialdehyde; L-Cystine; L-Cysteate; 3-Sulfino-L-alanine; D-Cysteine; Mercaptopyruvate; O-Acetyl-L-serine; O-Phospho-L-serine; O-Acetyl-L-homoserine; O-Phospho-L-homoserine; O-Succinyl-L-homoserine; S-Adenosylmethioninamine; 4-Methylthio-2-oxobutanoic acid; 1-Aminocyclopropane-1-carboxylate; L-Homocystine; Thiocysteine; Dehydroalanine; L-Cystathionine; (S)-2-Aminobutanoate; L-Methionine S-oxide; 4-Phospho-L-aspartate; 5-Methylthio-D-ribose; N-Formylmethionine; 3-Phosphonooxypyruvate; S-Inosyl-L-homocysteine; S-Ribosyl-L-homocysteine; S-Methyl-5-thio-D-ribose 1-phosphate; S-Methyl-5-thio-D-ribulose 1-phosphate; Nicotianamine; Aminoacyl-L-methionine; S-Glutathionyl-L-cysteine; 3-Sulfinylpyruvate; 3-Sulfopyruvate; 3-Mercaptolactate; S-Sulfo-L-cysteine; Ethylene; 3-(Methylthio)propanoate; Sulfur dioxide; 1-Deoxy-D-xylulose 5-phosphate; HSO3-; (S)-3-Sulfolactate; (2R)-3-Sulfolactate; 1,2-Dihydroxy-5-(methylthio)pent-1-en-3-one; 2,3-Diketo-5-methylthiopentyl-1-phosphate; 2-Hydroxy-3-keto-5-methylthiopentenyl-1-phosphate; N-Acyl-L-homoserine lactone; 5'-S-Methyl-5'-thioinosine; gamma-L-Glutamyl-L-2-aminobutyrate; Ophthalmate; S-Methyl-1-thio-D-xylulose 5-phosphate

[Modules complete in this genome]
  Cysteine biosynthesis, serine => cysteine (M00021)
  Methionine salvage pathway (M00034)
  Methionine biosynthesis, aspartate => homoserine => methionine (M00017)

[Related pathways]
  Glycolysis / Gluconeogenesis; Alanine, aspartate and glutamate metabolism; Glycine, serine and threonine metabolism; Valine, leucine and isoleucine biosynthesis; Taurine and hypotaurine metabolism; Glutathione metabolism; Pyruvate metabolism; Propanoate metabolism; Pantothenate and CoA biosynthesis; Terpenoid backbone biosynthesis; Sulfur metabolism
